Malonyl-CoA biosynthesis in Phocaeicola salanitronis DSM 18170

Class: Lipid metabolism. Proteins placed by automatic annotation (unreviewed entries).

Other members. Genes: Bacsa_0811 (F0R272)
